A KEGG organism pathway
Organism: Phenylobacterium montanum (Prokaryotes > Bacteria > Alphaproteobacteria > Phenylobacterium)
Genes are placed on KEGG's reference pathway by orthology. The organism may not use every step.

[Reactions]
N-Acylsphingosine => Glucosylceramide. UDP-glucose + N-Acylsphingosine <=> UDP + Glucosylceramide (R01497, EC 2.4.1.80). Catalysed by ceramide glucosyltransferase: hpnI (KCG34_08845).
Digalactosylceramide => Galactosylceramide. Digalactosylceramide + H2O <=> Galactosylceramide + D-Galactose (R04019, EC 3.2.1.22). Catalysed by alpha-galactosidase: KCG34_25150.
Lactosylceramide => Glucosylceramide. Lactosylceramide + H2O <=> Glucosylceramide + D-Galactose (R03355, EC 3.2.1.23). Catalysed by beta-galactosidase: KCG34_10950, KCG34_14300, KCG34_25240.
Gangliotriaosylceramide-II3 sulfate => Lactosylceramide sulfate. Gangliotriaosylceramide-II3 sulfate + H2O <=> Lactosylceramide sulfate + N-Acetyl-D-galactosamine (R12963, EC 3.2.1.52). Catalysed by hexosaminidase: KCG34_01355.
Globoside => alpha-D-Galactosyl-(1->4)-beta-D-galactosyl-(1->4)-beta-D-glucosyl-(1<->1)-ceramide. alpha-D-Galactosyl-(1->4)-beta-D-galactosyl-(1->4)-beta-D-glucosyl-(1<->1)-ceramide + N-Acetyl-D-galactosamine <=> Globoside + H2O (R04184, EC 3.2.1.52). Catalysed by hexosaminidase: KCG34_01355.
alpha-D-Galactosyl-(1->4)-beta-D-galactosyl-(1->4)-beta-D-glucosyl-(1<->1)-ceramide => Lactosylceramide. alpha-D-Galactosyl-(1->4)-beta-D-galactosyl-(1->4)-beta-D-glucosyl-(1<->1)-ceramide + H2O <=> D-Galactose + Lactosylceramide (R03618, EC 3.2.1.22). Catalysed by alpha-galactosidase: KCG34_25150.
N-Acetyl-D-galactosaminyl-(N-acetylneuraminyl)-D-galactosyl-D-glucosylceramide => GM3. N-Acetyl-D-galactosaminyl-(N-acetylneuraminyl)-D-galactosyl-D-glucosylceramide + H2O <=> GM3 + N-Acetyl-D-galactosamine (R04586, EC 3.2.1.52). Catalysed by hexosaminidase: KCG34_01355.
GA2 => Lactosylceramide. GA2 + H2O <=> Lactosylceramide + N-Acetyl-D-galactosamine (R03492, EC 3.2.1.52). Catalysed by hexosaminidase: KCG34_01355.

Name of this pathway: Sphingolipid metabolism - Phenylobacterium montanum
KEGG pathway caul00600
Class: Metabolism > Lipid metabolism
